A KEGG organism pathway
Organism: Pseudomonas fortuita (Prokaryotes > Bacteria > other Gammaproteobacteria > Pseudomonas)
Derived from the reference map by orthology, which does not show that the pathway is active here.

Reaction sequence 1
1) Pyruvate => (S)-2-Acetolactate. (S)-2-Acetolactate + CO2 <=> 2 Pyruvate (R00226, EC 2.2.1.6). Catalysed by acetolactate synthase I/II/III large subunit: OZ911_13980, OZ911_17175, OZ911_20875, OZ911_22365, OZ911_23190, OZ911_24615; acetolactate synthase I/III small subunit: ilvN (OZ911_24610).
2) (S)-2-Acetolactate <=> 3-Hydroxy-3-methyl-2-oxobutanoic acid (R05071, EC 1.1.1.86). Catalysed by ketol-acid reductoisomerase: ilvC (OZ911_24605).
3) 3-Hydroxy-3-methyl-2-oxobutanoic acid <=> (R)-2,3-Dihydroxy-3-methylbutanoate. (R)-2,3-Dihydroxy-3-methylbutanoate + NADP+ <=> 3-Hydroxy-3-methyl-2-oxobutanoic acid + NADPH + H+ (R04440, EC 1.1.1.86). Catalysed by ketol-acid reductoisomerase: ilvC.
Alternative to steps 2-3: (S)-2-Acetolactate => (R)-2,3-Dihydroxy-3-methylbutanoate. (R)-2,3-Dihydroxy-3-methylbutanoate + NADP+ <=> (S)-2-Acetolactate + NADPH + H+ (R04439, EC 1.1.1.86). Catalysed by ketol-acid reductoisomerase: ilvC.
4) (R)-2,3-Dihydroxy-3-methylbutanoate => 3-Methyl-2-oxobutanoic acid. (R)-2,3-Dihydroxy-3-methylbutanoate <=> 3-Methyl-2-oxobutanoic acid + H2O (R04441, EC 4.2.1.9). Catalysed by dihydroxy-acid dehydratase: ilvD (OZ911_27285).
5) 3-Methyl-2-oxobutanoic acid => L-Valine. L-Valine + 2-Oxoglutarate <=> 3-Methyl-2-oxobutanoic acid + L-Glutamate (R01214, EC 2.6.1.42). Catalysed by branched-chain amino acid aminotransferase: OZ911_15735.
6) New starting compound: 2-Oxobutanoate => (S)-2-Aceto-2-hydroxybutanoate. Pyruvate + 2-Oxobutanoate <=> (S)-2-Aceto-2-hydroxybutanoate + CO2 (R08648, EC 2.2.1.6). Catalysed by acetolactate synthase I/II/III large subunit: OZ911_13980, OZ911_17175, OZ911_20875, OZ911_22365, OZ911_23190, OZ911_24615; acetolactate synthase I/III small subunit: ilvN.
7) (S)-2-Aceto-2-hydroxybutanoate <=> (R)-3-Hydroxy-3-methyl-2-oxopentanoate (R05069, EC 1.1.1.86). Catalysed by ketol-acid reductoisomerase: ilvC.
8) (R)-3-Hydroxy-3-methyl-2-oxopentanoate <=> (R)-2,3-Dihydroxy-3-methylpentanoate. (R)-2,3-Dihydroxy-3-methylpentanoate + NADP+ <=> (R)-3-Hydroxy-3-methyl-2-oxopentanoate + NADPH + H+ (R05068, EC 1.1.1.86). Catalysed by ketol-acid reductoisomerase: ilvC.
9) (R)-2,3-Dihydroxy-3-methylpentanoate => (S)-3-Methyl-2-oxopentanoic acid. (R)-2,3-Dihydroxy-3-methylpentanoate <=> (S)-3-Methyl-2-oxopentanoic acid + H2O (R05070, EC 4.2.1.9). Catalysed by dihydroxy-acid dehydratase: ilvD.
10) (S)-3-Methyl-2-oxopentanoic acid => L-Isoleucine. L-Isoleucine + 2-Oxoglutarate <=> (S)-3-Methyl-2-oxopentanoic acid + L-Glutamate (R02199, EC 2.6.1.42). Catalysed by branched-chain amino acid aminotransferase: OZ911_15735.

Reaction sequence 2
1) 3-Methyl-2-oxobutanoic acid + Acetyl-CoA => alpha-Isopropylmalate. alpha-Isopropylmalate + CoA <=> Acetyl-CoA + 3-Methyl-2-oxobutanoic acid + H2O (R01213, EC 2.3.3.13). Catalysed by 2-isopropylmalate synthase: leuA (OZ911_05035).
2) alpha-Isopropylmalate <=> (2R,3S)-3-Isopropylmalate. alpha-Isopropylmalate <=> 2-Isopropylmaleate + H2O (R03968, EC 4.2.1.33). Catalysed by 3-isopropylmalate/(R)-2-methylmalate dehydratase large subunit: leuC (OZ911_07415); 3-isopropylmalate/(R)-2-methylmalate dehydratase small subunit: leuD (OZ911_07420). Then: (2R,3S)-3-Isopropylmalate <=> 2-Isopropylmaleate + H2O (R04001, EC 4.2.1.33). Catalysed by 3-isopropylmalate/(R)-2-methylmalate dehydratase large subunit: leuC; 3-isopropylmalate/(R)-2-methylmalate dehydratase small subunit: leuD.
3) (2R,3S)-3-Isopropylmalate => 4-Methyl-2-oxopentanoate. (2R,3S)-3-Isopropylmalate + NAD+ <=> (2S)-2-Isopropyl-3-oxosuccinate + NADH + H+ (R04426, EC 1.1.1.85). Catalysed by 3-isopropylmalate dehydrogenase: leuB (OZ911_07430). Then: 4-Methyl-2-oxopentanoate + CO2 <=> (2S)-2-Isopropyl-3-oxosuccinate (R01652). Non-enzymatic.

Reaction sequence 3 (genes listed for only part of it)
1) Pyruvate => (R)-2-Methylmalate. Reaction R07399. No gene is listed for this step.
2) (R)-2-Methylmalate => 2-Methylmaleate. (R)-2-Methylmalate <=> 2-Methylmaleate + H2O (R03896, EC 4.2.1.35). Catalysed by 3-isopropylmalate/(R)-2-methylmalate dehydratase large subunit: leuC; 3-isopropylmalate/(R)-2-methylmalate dehydratase small subunit: leuD.
3) 2-Methylmaleate => D-erythro-3-Methylmalate. 2-Methylmaleate + H2O <=> D-erythro-3-Methylmalate (R03898, EC 4.2.1.35). Catalysed by 3-isopropylmalate/(R)-2-methylmalate dehydratase large subunit: leuC; 3-isopropylmalate/(R)-2-methylmalate dehydratase small subunit: leuD.
4) D-erythro-3-Methylmalate => 2-Oxobutanoate. 2-Oxobutanoate + CO2 + NADH + H+ <=> D-erythro-3-Methylmalate + NAD+ (R00994, EC 1.1.1.85). Catalysed by 3-isopropylmalate dehydrogenase: leuB.

Further reactions
L-Threonine => 2-Oxobutanoate. L-Threonine <=> 2-Oxobutanoate + Ammonia (R00996, EC 4.3.1.19). Catalysed by threonine dehydratase: OZ911_14785, ilvA (OZ911_15360), ilvA (OZ911_27490); L-serine/L-threonine ammonia-lyase: OZ911_13345.
3-Methyl-2-oxobutanoic acid <=> L-Valine. L-Valine + Pyruvate <=> 3-Methyl-2-oxobutanoic acid + L-Alanine (R01215, EC 2.6.1.66). Catalysed by alanine-synthesizing transaminase: OZ911_06935.
3-Methyl-2-oxobutanoic acid => L-Valine. L-Valine + H2O + NAD+ <=> 3-Methyl-2-oxobutanoic acid + Ammonia + NADH + H+ (R01434, EC 1.4.1.9). Catalysed by leucine dehydrogenase: OZ911_24200.
(S)-3-Methyl-2-oxopentanoic acid => L-Isoleucine. L-Isoleucine + NAD+ + H2O <=> (S)-3-Methyl-2-oxopentanoic acid + Ammonia + NADH + H+ (R02196, EC 1.4.1.9). Catalysed by leucine dehydrogenase: OZ911_24200.
L-Leucine <=> 4-Methyl-2-oxopentanoate. L-Leucine + H2O + NAD+ <=> 4-Methyl-2-oxopentanoate + Ammonia + NADH + H+ (R01088, EC 1.4.1.9). Catalysed by leucine dehydrogenase: OZ911_24200.
L-Leucine <=> 4-Methyl-2-oxopentanoate. L-Leucine + 2-Oxoglutarate <=> 4-Methyl-2-oxopentanoate + L-Glutamate (R01090, EC 2.6.1.42). Catalysed by branched-chain amino acid aminotransferase: OZ911_15735.

The pathway described above: Valine, leucine and isoleucine biosynthesis - Pseudomonas fortuita
KEGG pathway pfou00290
Class: Metabolism > Amino acid metabolism

Modules complete in this genome
Valine/isoleucine biosynthesis, pyruvate => valine / 2-oxobutanoate => isoleucine (M00019)
Isoleucine biosynthesis, threonine => 2-oxobutanoate => isoleucine (M00570)
Leucine biosynthesis, 2-oxoisovalerate => 2-oxoisocaproate (M00432)
